EMBL GEMs Alkaliphilus peptidifermentans DSM 18978: Arginine and proline metabolism
Organism: Alkaliphilus peptidifermentans DSM 18978
30 reactions and 28 genes.
The model file names no subsystems; reactions are grouped by the subsystem or pathway that their identifiers have in BiGG, VMH, KEGG or MetaCyc, so a group may be only a fragment of its pathway.

1. Acetylornithine deacetylase (ACODA), EC 3.5.1.16
   N2-Acetyl-L-ornithine + H2O => Acetate + Ornithine  (cytosol)
   Genes: WP_091545594.1

2. Ornithine carbamoyltransferase (OCBT), EC 2.1.3.3
   Carbamoyl phosphate + Ornithine <=> L-Citrulline + H+ + Phosphate  (cytosol)
   Genes: WP_091546130.1

3. Argininosuccinate synthase (ARGSS), EC 6.3.4.5
   L-Aspartate + ATP + L-Citrulline => AMP + N(omega)-(L-Arginino)succinate + H+ + Diphosphate  (cytosol)
   Genes: WP_091546506.1

4. Argininosuccinate lyase (ARGSL), EC 4.3.2.1
   N(omega)-(L-Arginino)succinate <=> L-Arginine + Fumarate  (cytosol)
   Genes: WP_091541659.1

5. Arginine decarboxylase (ARGDC), EC 4.1.1.19
   L-Arginine + H+ => Agmatine + CO2  (cytosol)
   Genes: WP_091538932.1

6. Agmatinase (AGMT), EC 3.5.3.11
   Agmatine + H2O => Putrescine + Urea  (cytosol)
   Genes: WP_091544140.1 or WP_091545957.1

7. Putrescine Transaminase (PTRCTA), EC 2.6.1.82
   2-Oxoglutarate + Putrescine => 4-Aminobutanal + L-Glutamate  (cytosol)
   Genes: WP_091546500.1

8. N-acetylglutamate synthase (ACGS), EC 2.3.1.1
   Acetyl-CoA + L-Glutamate => N-Acetyl-L-glutamate + CoA + H+  (cytosol)
   Genes: WP_091543058.1

9. Acetylglutamate kinase (ACGK), EC 2.7.2.8
   N-Acetyl-L-glutamate + ATP => N-Acetyl-L-glutamyl 5-phosphate + ADP  (cytosol)
   Genes: WP_091543056.1

10. N-acetyl-g-glutamyl-phosphate reductase (AGPR), EC 1.2.1.38
   N-Acetyl-L-glutamate 5-semialdehyde + NADP+ + Phosphate <=> N-Acetyl-L-glutamyl 5-phosphate + H+ + NADPH  (cytosol)
   Genes: WP_091543059.1

11. Acetylornithine transaminase (ACOTA), EC 2.6.1.11
   N2-Acetyl-L-ornithine + 2-Oxoglutarate <=> N-Acetyl-L-glutamate 5-semialdehyde + L-Glutamate  (cytosol)
   Genes: WP_091541840.1 or WP_091543055.1

12. N-acetylornithine deacetylase (NACODA)
   N-Acetyl-L-glutamate 5-semialdehyde + H2O => Acetate + L-Glutamate 5-semialdehyde  (cytosol)
   Genes: WP_091545594.1

13. L-glutamate 5-semialdehyde dehydratase (spontaneous) (G5SADs)
   L-Glutamate 5-semialdehyde => 1-Pyrroline-5-carboxylate + H+ + H2O  (cytosol)
   Genes: none (spontaneous)

14. Pyrroline-5-carboxylate reductase (P5CR), EC 1.5.1.2
   1-Pyrroline-5-carboxylate + 2 H+ + NADPH => NADP+ + L-Proline  (cytosol)
   Genes: WP_091546160.1

15. Pyrroline-5-carboxylate reductase(nadh) (P5CRx), EC 1.5.99.8
   1-Pyrroline-5-carboxylate + 2 H+ + NADH => NAD+ + L-Proline  (cytosol)
   Genes: WP_091546160.1

16. Glutamate 5-kinase (GLU5K), EC 2.7.2.11
   ATP + L-Glutamate => ADP + L-Glutamate 5-phosphate  (cytosol)
   Genes: WP_091546159.1

17. Glutamate-5-semialdehyde dehydrogenase (G5SD), EC 1.2.1.41
   L-Glutamate 5-phosphate + H+ + NADPH => L-Glutamate 5-semialdehyde + NADP+ + Phosphate  (cytosol)
   Genes: WP_091546156.1

18. 2-keto-4-methylthiobutyrate transamination (UNK3), EC 2.6.1.5, 2.6.1.57
   L-Glutamate + 2-keto-4-methylthiobutyrate => 2-Oxoglutarate + L-Methionine  (cytosol)
   Genes: WP_091543860.1

19. Ornithine transaminase (ORNTA), EC 2.6.1.13
   2-Oxoglutarate + Ornithine => L-Glutamate + L-Glutamate 5-semialdehyde  (cytosol)
   Genes: WP_091543055.1 or WP_091546500.1 or WP_091546909.1

20. Spermidine synthase (SPMS), EC 2.5.1.16
   S-Adenosylmethioninamine + Putrescine => 5-Methylthioadenosine + H+ + Spermidine  (cytosol)
   Genes: WP_091545960.1

21. Methylthioadenosine nucleosidase (MTAN), EC 3.2.2.9
   5-Methylthioadenosine + H2O => 5-Methylthio-D-ribose + Adenine  (cytosol)
   Genes: WP_091539268.1

22. 5-methylthioribose kinase (MTRK), EC 2.7.1.100
   5-Methylthio-D-ribose + ATP => ADP + H+ + 5-Methylthio-5-deoxy-D-ribose 1-phosphate  (cytosol)
   Genes: WP_091544036.1

23. 5-methylthioribose-1-phosphate isomerase (MTRI), EC 5.3.1.23
   5-Methylthio-5-deoxy-D-ribose 1-phosphate <=> 5-Methylthio-5-deoxy-D-ribulose 1-phosphate  (cytosol)
   Genes: WP_091543836.1

24. 5-Methylthio-5-deoxy-D-ribulose 1-phosphate dehydratase (MDRPD), EC 4.2.1.109
   5-Methylthio-5-deoxy-D-ribulose 1-phosphate => H2O + 2,3-diketo-5-methylthio-1-phosphopentane  (cytosol)

25. 2,3-diketo-5-methylthio-1-phosphopentane degradation reaction (DKMPPD)
   H2O + O2 + 2,3-diketo-5-methylthio-1-phosphopentane => Formate + 2 H+ + Phosphate + 2-keto-4-methylthiobutyrate  (cytosol)

26. Ornithine Decarboxylase (ORNDC), EC 4.1.1.17
   H+ + Ornithine => CO2 + Putrescine  (cytosol)
   Genes: WP_091538932.1

27. Adenosylmethionine decarboxylase (ADMDC), EC 4.1.1.50
   S-Adenosyl-L-methionine + H+ => S-Adenosylmethioninamine + CO2  (cytosol)
   Genes: WP_091545489.1

28. Carbamoyl-phosphate synthase (glutamine-hydrolysing) (CBPS), EC 6.3.5.5
   2 ATP + L-Glutamine + H2O + Bicarbonate => 2 ADP + Carbamoyl phosphate + L-Glutamate + 2 H+ + Phosphate  (cytosol)
   Genes: (WP_091542263.1 and WP_091542266.1) or (WP_091542266.1 and WP_091543051.1) or (WP_091543051.1 and WP_091543052.1)

29. Succinate-semialdehyde dehydrogenase (NAD) (SSALx), EC 1.2.1.24
   H2O + NAD+ + Succinic semialdehyde => 2 H+ + NADH + Succinate  (cytosol)
   Genes: WP_091544189.1

30. Succinate-semialdehyde dehydrogenase (NADP) (SSALy), EC 1.2.1.79
   H2O + NADP+ + Succinic semialdehyde => 2 H+ + NADPH + Succinate  (cytosol)
   Genes: WP_091544189.1

Genes: WP_091543056.1, WP_091543058.1, WP_091545594.1, WP_091541840.1, WP_091543055.1, WP_091545489.1, WP_091544140.1, WP_091545957.1, WP_091543059.1, WP_091538932.1, WP_091541659.1, WP_091546506.1, WP_091542263.1, WP_091542266.1, WP_091543051.1, WP_091543052.1, WP_091546156.1, WP_091546159.1, WP_091539268.1, WP_091543836.1, WP_091544036.1, WP_091546130.1, WP_091546500.1, WP_091546909.1, WP_091546160.1, WP_091545960.1, WP_091544189.1, WP_091543860.1